Organism: Actinidia chinensis
Source: MapMan bin assignment (PLAZA 5.0)

Genes assigned to this bin (1):
- Actinidia17868

MapMan bin: Amino acid metabolism > degradation > branched-chain amino acid > leucine > methylcrotonoyl-CoA carboxylase heterodimer > subunit beta
Identifier: 4.2.7.5.1.2
Parent bin: Amino acid metabolism > degradation > branched-chain amino acid > leucine > methylcrotonoyl-CoA carboxylase heterodimer
